Organism: Polynucleobacter campilacus. Proteins placed by automatic annotation (unreviewed entries).

Sub-pathway: protoheme from protoporphyrin-IX
Step 1 of 1: protoporphyrin ferrochelatase (EC 4.98.1.1); coproporphyrin ferrochelatase (EC 4.99.1.9). Genes: hemH (CBI31_04865, A0A254Q448)
  heme b + 2 H(+) = protoporphyrin IX + Fe(2+) [RHEA:22584]
  Fe-coproporphyrin III + 2 H(+) = coproporphyrin III + Fe(2+) [RHEA:49572]

Pathway: protoheme biosynthesis (porphyrin-containing compound metabolism) in Polynucleobacter campilacus.
